A KEGG organism pathway
Organism: Plasmodium berghei (Eukaryotes > Protists > Alveolates > Apicomplexans)
Genes are placed on KEGG's reference pathway by orthology. The organism may not use every step.

## Genes
- PBANKA_0608300 (55148654): ABC transporter B family member 7, putative [K05657]
- PBANKA_1237800 (55151227): ABC transporter B family member 1, putative [K05658; EC 7.6.2.2]

The pathway described above: ABC transporters - Plasmodium berghei
KEGG pathway pbe02010
Class: Environmental Information Processing > Membrane transport
